# OGLUM09G15820 targets

Organism: Oryza glumaepatula
Source: PlantRegMap
Method: promoter scan with the factor's binding motif, no further support

Genes with the motif in their promoter (266):
EPlOGLuG00000000030 EPlOGLuG00000000171 EPlOGLuG00000000212 EPlOGLuG00000000573 EPlOGLuG00000001017 EPlOGLuG00000001123 EPlOGLuG00000001271 EPlOGLuG00000001291 EPlOGLuG00000001339 EPlOGLuG00000001368 EPlOGLuG00000001412 EPlOGLuG00000001610 EPlOGLuG00000001734 EPlOGLuG00000001814 EPlOGLuG00000002255 EPlOGLuG00000002359 EPlOGLuG00000002373 EPlOGLuG00000002546 EPlOGLuG00000002786 EPlOGLuG00000002926 EPlOGLuG00000003450 OGLUM01G03310 OGLUM01G03800 OGLUM01G04020 OGLUM01G04030
OGLUM01G04210 OGLUM01G04800 OGLUM01G05210 OGLUM01G05890 OGLUM01G06300 OGLUM01G06520 OGLUM01G10290 OGLUM01G10630 OGLUM01G13950 OGLUM01G15310 OGLUM01G15990 OGLUM01G16000 OGLUM01G17060 OGLUM01G22000 OGLUM01G24510 OGLUM01G26600 OGLUM01G27090 OGLUM01G27250 OGLUM01G30160 OGLUM01G30520 OGLUM01G31570 OGLUM01G31580 OGLUM01G36920 OGLUM01G37480 OGLUM01G40530
OGLUM01G40680 OGLUM01G41630 OGLUM01G43800 OGLUM01G49470 OGLUM02G01150 OGLUM02G01230 OGLUM02G01240 OGLUM02G03430 OGLUM02G06850 OGLUM02G06970 OGLUM02G08500 OGLUM02G11600 OGLUM02G13010 OGLUM02G13950 OGLUM02G14420 OGLUM02G20060 OGLUM02G22790 OGLUM02G25630 OGLUM02G31860 OGLUM02G32450 OGLUM02G32700 OGLUM02G35220 OGLUM02G36720 OGLUM02G39220 OGLUM03G01700
OGLUM03G01960 OGLUM03G02530 OGLUM03G03320 OGLUM03G04040 OGLUM03G04230 OGLUM03G06570 OGLUM03G07600 OGLUM03G09110 OGLUM03G14950 OGLUM03G17020 OGLUM03G18620 OGLUM03G19250 OGLUM03G19560 OGLUM03G19580 OGLUM03G20200 OGLUM03G20980 OGLUM03G21620 OGLUM03G22480 OGLUM03G28740 OGLUM03G29090 OGLUM03G30220 OGLUM03G32860 OGLUM03G34510 OGLUM03G34990 OGLUM03G35110
OGLUM03G35740 OGLUM03G35840 OGLUM03G39650 OGLUM03G39710 OGLUM03G39840 OGLUM03G41760 OGLUM04G02640 OGLUM04G02750 OGLUM04G03130 OGLUM04G03480 OGLUM04G03500 OGLUM04G03610 OGLUM04G04620 OGLUM04G04650 OGLUM04G05240 OGLUM04G05750 OGLUM04G06350 OGLUM04G07270 OGLUM04G07440 OGLUM04G10600 OGLUM04G12890 OGLUM04G14920 OGLUM04G19340 OGLUM04G21030 OGLUM04G21630
OGLUM04G22090 OGLUM04G27910 OGLUM05G00390 OGLUM05G00680 OGLUM05G03230 OGLUM05G03460 OGLUM05G08860 OGLUM05G10990 OGLUM05G14180 OGLUM05G14740 OGLUM05G16940 OGLUM05G18710 OGLUM05G22400 OGLUM05G24380 OGLUM05G27000 OGLUM05G27020 OGLUM06G00240 OGLUM06G03640 OGLUM06G04640 OGLUM06G05670 OGLUM06G06710 OGLUM06G06940 OGLUM06G08530 OGLUM06G08640 OGLUM06G08660
OGLUM06G08890 OGLUM06G11940 OGLUM06G12460 OGLUM06G12760 OGLUM06G12940 OGLUM06G14720 OGLUM06G15980 OGLUM06G18420 OGLUM06G18430 OGLUM06G18530 OGLUM06G18540 OGLUM06G25060 OGLUM06G26960 OGLUM07G01130 OGLUM07G01450 OGLUM07G02340 OGLUM07G04700 OGLUM07G06120 OGLUM07G06850 OGLUM07G07770 OGLUM07G07840 OGLUM07G10740 OGLUM07G10810 OGLUM07G12740 OGLUM07G14270
OGLUM07G14330 OGLUM07G14340 OGLUM07G14350 OGLUM07G17450 OGLUM07G17670 OGLUM07G19200 OGLUM07G20420 OGLUM07G20960 OGLUM07G23980 OGLUM08G01110 OGLUM08G01360 OGLUM08G01370 OGLUM08G01980 OGLUM08G03460 OGLUM08G05400 OGLUM08G05580 OGLUM08G06470 OGLUM08G06940 OGLUM08G12590 OGLUM08G13050 OGLUM08G17960 OGLUM08G20600 OGLUM08G21660 OGLUM08G24800 OGLUM09G01010
OGLUM09G01060 OGLUM09G03390 OGLUM09G03750 OGLUM09G05500 OGLUM09G06320 OGLUM09G06400 OGLUM09G06660 OGLUM09G08640 OGLUM09G10510 OGLUM09G16290 OGLUM09G16300 OGLUM09G17030 OGLUM09G19120 OGLUM09G21010 OGLUM10G02950 OGLUM10G04960 OGLUM10G05700 OGLUM10G06970 OGLUM10G09290 OGLUM10G09700 OGLUM10G11140 OGLUM10G11210 OGLUM10G12090 OGLUM10G12930 OGLUM10G13210
OGLUM10G13400 OGLUM10G14770 OGLUM10G15260 OGLUM10G15740 OGLUM10G16260 OGLUM10G16370 OGLUM10G16860 OGLUM11G00510 OGLUM11G00630 OGLUM11G00950 OGLUM11G01570 OGLUM11G03750 OGLUM11G04670 OGLUM11G07160 OGLUM11G07290 OGLUM11G08920 OGLUM11G09880 OGLUM11G12560 OGLUM11G14220 OGLUM11G14230 OGLUM11G15190 OGLUM11G15560 OGLUM11G16090 OGLUM11G16230 OGLUM11G19150
OGLUM11G19490 OGLUM11G22470 OGLUM11G22480 OGLUM12G00110 OGLUM12G00930 OGLUM12G02120 OGLUM12G02320 OGLUM12G02870 OGLUM12G05160 OGLUM12G05170 OGLUM12G06160 OGLUM12G06980 OGLUM12G07740 OGLUM12G15180 OGLUM12G15490 OGLUM12G21300
